# PTPRA
Organism: Homo sapiens
Modification: phosphorylation
Evidence: text mining, prediction, high-throughput screens or automatic expansion of pathway diagrams; not curated as such by hand; the effect may be indirect
Protein name: Receptor-type tyrosine-protein phosphatase alpha

Proteins and sites reported downstream:
- INSR: Tyr992 [NCI-PID; PMID 1321126, 1599438, 8244979]; Tyr999 [NCI-PID; PMID 1321126, 1599438, 8244979]; Tyr1011 [NCI-PID; PMID 1321126, 1599438, 8244979]
- SRC: Tyr419 [NCI-PID, REACH; PMID 10228160, 11238661, 16227616, 28656243]